Nucleotide excision repair - Pyrococcus woesei
KEGG pathway pwe03420
Organism: Pyrococcus woesei (Prokaryotes > Archaea > Methanobacteriota > Pyrococcus)
Derived from the reference map by orthology, which does not show that the pathway is active here.
Only part of this genome's gene assignments is listed here.
Class: Genetic Information Processing > Replication and repair

Genes
- ACMFNG_07320: helicase C-terminal domain-containing protein [K10844; EC 5.6.2.3]
